# Folate transport and metabolism - Salipiger abyssi
KEGG pathway paby04981
Organism: Salipiger abyssi (Prokaryotes > Bacteria > Alphaproteobacteria > Salipiger)
Genes are placed on KEGG's reference pathway by orthology. The organism may not use every step.
Class: Organismal Systems > Digestive system

Genes
Ga0080574_TMP4692: 5-formyltetrahydrofolate cyclo-ligase [K01934; EC 6.3.3.2]
Ga0080574_TMP1249: serine hydroxymethyltransferase [K00600; EC 2.1.2.1]
Ga0080574_TMP400: serine hydroxymethyltransferase [K00600; EC 2.1.2.1]
Ga0080574_TMP421: serine hydroxymethyltransferase [K00600; EC 2.1.2.1]
Ga0080574_TMP3719: methionine synthase (B12-dependent) [K00548; EC 2.1.1.13]
Ga0080574_TMP4290: 5-methyltetrahydrofolate--homocysteine methyltransferase [K00548; EC 2.1.1.13]
Ga0080574_TMP4291: 5-methyltetrahydrofolate--homocysteine methyltransferase [K00548; EC 2.1.1.13]
